Organism: Fragaria vesca
Source: PlantRegMap
Method: promoter scan with the factor's binding motif, no further support

Genes with the motif in their promoter (373):
gene00116-v1.0-hybrid, gene00121-v1.0-hybrid, gene00135-v1.0-hybrid, gene00184-v1.0-hybrid, gene00242-v1.0-hybrid, gene00285-v1.0-hybrid, gene00287-v1.0-hybrid, gene00464-v1.0-hybrid, gene00576-v1.0-hybrid, gene00593-v1.0-hybrid, gene00633-v1.0-hybrid, gene00678-v1.0-hybrid, gene01126-v1.0-hybrid, gene01173-v1.0-hybrid, gene01218-v1.0-hybrid, gene01424-v1.0-hybrid, gene01474-v1.0-hybrid, gene01506-v1.0-hybrid, gene01534-v1.0-hybrid, gene01639-v1.0-hybrid, gene01718-v1.0-hybrid, gene01814-v1.0-hybrid, gene01910-v1.0-hybrid, gene01978-v1.0-hybrid, gene02270-v1.0-hybrid,
gene02388-v1.0-hybrid, gene02389-v1.0-hybrid, gene02567-v1.0-hybrid, gene02615-v1.0-hybrid, gene02616-v1.0-hybrid, gene02670-v1.0-hybrid, gene03001-v1.0-hybrid, gene03015-v1.0-hybrid, gene03056-v1.0-hybrid, gene03094-v1.0-hybrid, gene03228-v1.0-hybrid, gene03290-v1.0-hybrid, gene03338-v1.0-hybrid, gene03773-v1.0-hybrid, gene03943-v1.0-hybrid, gene04262-v1.0-hybrid, gene04285-v1.0-hybrid, gene04445-v1.0-hybrid, gene04839-v1.0-hybrid, gene04982-v1.0-hybrid, gene05042-v1.0-hybrid, gene05044-v1.0-hybrid, gene05113-v1.0-hybrid, gene05177-v1.0-hybrid, gene05238-v1.0-hybrid,
gene05254-v1.0-hybrid, gene05355-v1.0-hybrid, gene05356-v1.0-hybrid, gene05426-v1.0-hybrid, gene05531-v1.0-hybrid, gene05667-v1.0-hybrid, gene05731-v1.0-hybrid, gene05736-v1.0-hybrid, gene05953-v1.0-hybrid, gene06011-v1.0-hybrid, gene06302-v1.0-hybrid, gene06371-v1.0-hybrid, gene06524-v1.0-hybrid, gene06541-v1.0-hybrid, gene06614-v1.0-hybrid, gene06657-v1.0-hybrid, gene06734-v1.0-hybrid, gene07406-v1.0-hybrid, gene07455-v1.0-hybrid, gene07456-v1.0-hybrid, gene07488-v1.0-hybrid, gene07524-v1.0-hybrid, gene07536-v1.0-hybrid, gene07644-v1.0-hybrid, gene07648-v1.0-hybrid,
gene07808-v1.0-hybrid, gene08013-v1.0-hybrid, gene08043-v1.0-hybrid, gene08321-v1.0-hybrid, gene08358-v1.0-hybrid, gene08372-v1.0-hybrid, gene08431-v1.0-hybrid, gene08499-v1.0-hybrid, gene08719-v1.0-hybrid, gene08800-v1.0-hybrid, gene08843-v1.0-hybrid, gene08851-v1.0-hybrid, gene08937-v1.0-hybrid, gene08965-v1.0-hybrid, gene08968-v1.0-hybrid, gene09127-v1.0-hybrid, gene09128-v1.0-hybrid, gene09135-v1.0-hybrid, gene09193-v1.0-hybrid, gene09237-v1.0-hybrid, gene09256-v1.0-hybrid, gene09495-v1.0-hybrid, gene09521-v1.0-hybrid, gene09556-v1.0-hybrid, gene09603-v1.0-hybrid,
gene09736-v1.0-hybrid, gene09800-v1.0-hybrid, gene09863-v1.0-hybrid, gene10010-v1.0-hybrid, gene10036-v1.0-hybrid, gene10080-v1.0-hybrid, gene10088-v1.0-hybrid, gene10139-v1.0-hybrid, gene10253-v1.0-hybrid, gene10342-v1.0-hybrid, gene10518-v1.0-hybrid, gene10541-v1.0-hybrid, gene10598-v1.0-hybrid, gene10599-v1.0-hybrid, gene10649-v1.0-hybrid, gene10751-v1.0-hybrid, gene10802-v1.0-hybrid, gene10824-v1.0-hybrid, gene10903-v1.0-hybrid, gene10964-v1.0-hybrid, gene11056-v1.0-hybrid, gene11096-v1.0-hybrid, gene11169-v1.0-hybrid, gene11184-v1.0-hybrid, gene11209-v1.0-hybrid,
gene11427-v1.0-hybrid, gene11504-v1.0-hybrid, gene11522-v1.0-hybrid, gene11529-v1.0-hybrid, gene11551-v1.0-hybrid, gene11558-v1.0-hybrid, gene11612-v1.0-hybrid, gene12127-v1.0-hybrid, gene12129-v1.0-hybrid, gene12187-v1.0-hybrid, gene12240-v1.0-hybrid, gene12333-v1.0-hybrid, gene12464-v1.0-hybrid, gene12666-v1.0-hybrid, gene12774-v1.0-hybrid, gene12819-v1.0-hybrid, gene13286-v1.0-hybrid, gene13373-v1.0-hybrid, gene13418-v1.0-hybrid, gene13545-v1.0-hybrid, gene13645-v1.0-hybrid, gene13720-v1.0-hybrid, gene13725-v1.0-hybrid, gene13762-v1.0-hybrid, gene13869-v1.0-hybrid,
gene13911-v1.0-hybrid, gene13964-v1.0-hybrid, gene14017-v1.0-hybrid, gene14421-v1.0-hybrid, gene14490-v1.0-hybrid, gene14559-v1.0-hybrid, gene14642-v1.0-hybrid, gene14660-v1.0-hybrid, gene14752-v1.0-hybrid, gene14857-v1.0-hybrid, gene14859-v1.0-hybrid, gene14970-v1.0-hybrid, gene15196-v1.0-hybrid, gene15333-v1.0-hybrid, gene15391-v1.0-hybrid, gene15559-v1.0-hybrid, gene15589-v1.0-hybrid, gene15590-v1.0-hybrid, gene15694-v1.0-hybrid, gene15893-v1.0-hybrid, gene15894-v1.0-hybrid, gene15994-v1.0-hybrid, gene16151-v1.0-hybrid, gene16184-v1.0-hybrid, gene16403-v1.0-hybrid,
gene16529-v1.0-hybrid, gene16549-v1.0-hybrid, gene16583-v1.0-hybrid, gene16613-v1.0-hybrid, gene16651-v1.0-hybrid, gene16707-v1.0-hybrid, gene16731-v1.0-hybrid, gene16863-v1.0-hybrid, gene16911-v1.0-hybrid, gene17131-v1.0-hybrid, gene17151-v1.0-hybrid, gene17252-v1.0-hybrid, gene17536-v1.0-hybrid, gene17551-v1.0-hybrid, gene17574-v1.0-hybrid, gene17605-v1.0-hybrid, gene17643-v1.0-hybrid, gene17668-v1.0-hybrid, gene17765-v1.0-hybrid, gene17789-v1.0-hybrid, gene17853-v1.0-hybrid, gene17892-v1.0-hybrid, gene17928-v1.0-hybrid, gene18033-v1.0-hybrid, gene18274-v1.0-hybrid,
gene18506-v1.0-hybrid, gene18522-v1.0-hybrid, gene18570-v1.0-hybrid, gene18587-v1.0-hybrid, gene18588-v1.0-hybrid, gene18688-v1.0-hybrid, gene18689-v1.0-hybrid, gene18701-v1.0-hybrid, gene18744-v1.0-hybrid, gene18940-v1.0-hybrid, gene19232-v1.0-hybrid, gene19262-v1.0-hybrid, gene19278-v1.0-hybrid, gene19389-v1.0-hybrid, gene19455-v1.0-hybrid, gene19501-v1.0-hybrid, gene19504-v1.0-hybrid, gene19587-v1.0-hybrid, gene19624-v1.0-hybrid, gene19656-v1.0-hybrid, gene19658-v1.0-hybrid, gene19795-v1.0-hybrid, gene19928-v1.0-hybrid, gene19945-v1.0-hybrid, gene19946-v1.0-hybrid,
gene20068-v1.0-hybrid, gene20106-v1.0-hybrid, gene20152-v1.0-hybrid, gene20351-v1.0-hybrid, gene20357-v1.0-hybrid, gene20402-v1.0-hybrid, gene20581-v1.0-hybrid, gene20706-v1.0-hybrid, gene20792-v1.0-hybrid, gene20798-v1.0-hybrid, gene20809-v1.0-hybrid, gene20819-v1.0-hybrid, gene20932-v1.0-hybrid, gene20948-v1.0-hybrid, gene20978-v1.0-hybrid, gene21049-v1.0-hybrid, gene21081-v1.0-hybrid, gene21495-v1.0-hybrid, gene21728-v1.0-hybrid, gene21729-v1.0-hybrid, gene21732-v1.0-hybrid, gene21801-v1.0-hybrid, gene21964-v1.0-hybrid, gene22021-v1.0-hybrid, gene22105-v1.0-hybrid,
gene22203-v1.0-hybrid, gene22262-v1.0-hybrid, gene22302-v1.0-hybrid, gene22308-v1.0-hybrid, gene22329-v1.0-hybrid, gene22474-v1.0-hybrid, gene22691-v1.0-hybrid, gene22693-v1.0-hybrid, gene22796-v1.0-hybrid, gene22799-v1.0-hybrid, gene23079-v1.0-hybrid, gene23225-v1.0-hybrid, gene23242-v1.0-hybrid, gene23482-v1.0-hybrid, gene23590-v1.0-hybrid, gene23704-v1.0-hybrid, gene23718-v1.0-hybrid, gene23763-v1.0-hybrid, gene23867-v1.0-hybrid, gene23984-v1.0-hybrid, gene24127-v1.0-hybrid, gene24128-v1.0-hybrid, gene24146-v1.0-hybrid, gene24152-v1.0-hybrid, gene24497-v1.0-hybrid,
gene24659-v1.0-hybrid, gene24706-v1.0-hybrid, gene24762-v1.0-hybrid, gene24820-v1.0-hybrid, gene25102-v1.0-hybrid, gene25106-v1.0-hybrid, gene25206-v1.0-hybrid, gene25253-v1.0-hybrid, gene25310-v1.0-hybrid, gene25329-v1.0-hybrid, gene25536-v1.0-hybrid, gene25712-v1.0-hybrid, gene25841-v1.0-hybrid, gene25977-v1.0-hybrid, gene26131-v1.0-hybrid, gene26181-v1.0-hybrid, gene26212-v1.0-hybrid, gene26394-v1.0-hybrid, gene26395-v1.0-hybrid, gene26405-v1.0-hybrid, gene26452-v1.0-hybrid, gene26526-v1.0-hybrid, gene26578-v1.0-hybrid, gene26791-v1.0-hybrid, gene26792-v1.0-hybrid,
gene26848-v1.0-hybrid, gene26869-v1.0-hybrid, gene27036-v1.0-hybrid, gene27138-v1.0-hybrid, gene27193-v1.0-hybrid, gene27282-v1.0-hybrid, gene27283-v1.0-hybrid, gene27521-v1.0-hybrid, gene27699-v1.0-hybrid, gene27701-v1.0-hybrid, gene27746-v1.0-hybrid, gene27747-v1.0-hybrid, gene27802-v1.0-hybrid, gene27893-v1.0-hybrid, gene28234-v1.0-hybrid, gene28264-v1.0-hybrid, gene28335-v1.0-hybrid, gene28557-v1.0-hybrid, gene28573-v1.0-hybrid, gene28696-v1.0-hybrid, gene28697-v1.0-hybrid, gene28702-v1.0-hybrid, gene29063-v1.0-hybrid, gene29181-v1.0-hybrid, gene29232-v1.0-hybrid,
gene29277-v1.0-hybrid, gene29393-v1.0-hybrid, gene29551-v1.0-hybrid, gene29559-v1.0-hybrid, gene29657-v1.0-hybrid, gene29668-v1.0-hybrid, gene29681-v1.0-hybrid, gene30352-v1.0-hybrid, gene30391-v1.0-hybrid, gene30518-v1.0-hybrid, gene30660-v1.0-hybrid, gene30669-v1.0-hybrid, gene30934-v1.0-hybrid, gene30941-v1.0-hybrid, gene31061-v1.0-hybrid, gene31108-v1.0-hybrid, gene31126-v1.0-hybrid, gene31169-v1.0-hybrid, gene31196-v1.0-hybrid, gene31205-v1.0-hybrid, gene31213-v1.0-hybrid, gene31265-v1.0-hybrid, gene31377-v1.0-hybrid, gene31417-v1.0-hybrid, gene31551-v1.0-hybrid,
gene31552-v1.0-hybrid, gene31582-v1.0-hybrid, gene31594-v1.0-hybrid, gene31617-v1.0-hybrid, gene31664-v1.0-hybrid, gene31778-v1.0-hybrid, gene31830-v1.0-hybrid, gene31926-v1.0-hybrid, gene32112-v1.0-hybrid, gene32144-v1.0-hybrid, gene32323-v1.0-hybrid, gene32424-v1.0-hybrid, gene33909-v1.0-hybrid, gene34028-v1.0-hybrid, gene34139-v1.0-hybrid, gene34344-v1.0-hybrid, gene34545-v1.0-hybrid, gene34613-v1.0-hybrid, gene34705-v1.0-hybrid, gene34754-v1.0-hybrid, gene34814-v1.0-hybrid, gene35058-v1.0-hybrid, gene35108-v1.0-hybrid

Regulon: gene30927-v1.0-hybrid targets
